Phospholipid metabolism in Desulfosporosinus meridiei DSM 13257

Class: Lipid metabolism. Proteins placed by automatic annotation (unreviewed entries).

Member: acyl phosphate:glycerol-3-phosphate acyltransferase (EC 2.3.1.275). Genes: plsY (Desmer_1125, J7IMX1)
  an acyl phosphate + sn-glycerol 3-phosphate = a 1-acyl-sn-glycero-3-phosphate + phosphate [RHEA:34075]
Member: phosphate acyltransferase (EC 2.3.1.274). Genes: plsX (Desmer_3749, J7IV25)
  a fatty acyl-[ACP] + phosphate = an acyl phosphate + holo-[ACP] [RHEA:42292]
